1-deoxy-D-xylulose 5-phosphate biosynthesis in Alistipes indistinctus YIT 12060

Class: Metabolic intermediate biosynthesis. Proteins placed by automatic annotation (unreviewed entries).

Sub-pathway: 1-deoxy-D-xylulose 5-phosphate from D-glyceraldehyde 3-phosphate and pyruvate
Step 1 of 1: 1-deoxy-D-xylulose-5-phosphate synthase (EC 2.2.1.7). Genes: dxs (HMPREF9450_01017, G5H7H4)
  D-glyceraldehyde 3-phosphate + pyruvate + H(+) = 1-deoxy-D-xylulose 5-phosphate + CO2 [RHEA:12605]

Not placed at a step:
Other members. Genes: HMPREF9450_01735 (G5HAS0)
